Organism: Zea mays Ms71
Source: MaizeGDB_E2P2_Ms71 E2P2 pathway table (computationally predicted pathway/genome database)

Reaction steps:
1. baicalin + H2O => baicalein + D-glucopyranuronate (EC 3.2.1.167)
   no enzyme is linked to this step in the database
2. baicalein + hydrogen peroxide => 6,7-dehydrobaicalein + 2 H2O (EC 1.11.1.7)
   enzyme: peroxidase, encoded by Zm00035ab001680, Zm00035ab004570, Zm00035ab010510, Zm00035ab010520, Zm00035ab010530, Zm00035ab010710, Zm00035ab013750, Zm00035ab018480, Zm00035ab018510, Zm00035ab018530, Zm00035ab018540, Zm00035ab021330, Zm00035ab022510, Zm00035ab024540, Zm00035ab026040, Zm00035ab026190, Zm00035ab038000, Zm00035ab044510, Zm00035ab044520, Zm00035ab048650, Zm00035ab059690, Zm00035ab059720, Zm00035ab069110, Zm00035ab069610, Zm00035ab078110, Zm00035ab078130, Zm00035ab078140, Zm00035ab078170, Zm00035ab078180, Zm00035ab082800, Zm00035ab085430, Zm00035ab091830, Zm00035ab098250, Zm00035ab105130, Zm00035ab112890, Zm00035ab112920, Zm00035ab112930, Zm00035ab114340, Zm00035ab114350, Zm00035ab121450, Zm00035ab132110, Zm00035ab132450, Zm00035ab133790, Zm00035ab133800, Zm00035ab133810, Zm00035ab134820, Zm00035ab134870, Zm00035ab143140, Zm00035ab144750, Zm00035ab144770, Zm00035ab155870, Zm00035ab162440, Zm00035ab173840, Zm00035ab186230, Zm00035ab201270, Zm00035ab201750, Zm00035ab201760, Zm00035ab211630, Zm00035ab214380, Zm00035ab221190, Zm00035ab229760, Zm00035ab231630, Zm00035ab232630, Zm00035ab233630, Zm00035ab233650, Zm00035ab233660, Zm00035ab233680, Zm00035ab247010, Zm00035ab247020, Zm00035ab247060, Zm00035ab247070, Zm00035ab249410, Zm00035ab260640, Zm00035ab263680, Zm00035ab271010, Zm00035ab274060, Zm00035ab286800, Zm00035ab291620, Zm00035ab292000, Zm00035ab293170, Zm00035ab293220, Zm00035ab303080, Zm00035ab303090, Zm00035ab309520, Zm00035ab309530, Zm00035ab309550, Zm00035ab309560, Zm00035ab316610, Zm00035ab324980, Zm00035ab328500, Zm00035ab328610, Zm00035ab335140, Zm00035ab339110, Zm00035ab342000, Zm00035ab342010, Zm00035ab342020, Zm00035ab342030, Zm00035ab342050, Zm00035ab342070, Zm00035ab343730, Zm00035ab343740, Zm00035ab343750, Zm00035ab343760, Zm00035ab345370, Zm00035ab346180, Zm00035ab346550, Zm00035ab346560, Zm00035ab351270, Zm00035ab353280, Zm00035ab353310, Zm00035ab355080, Zm00035ab358820, Zm00035ab361010, Zm00035ab362280, Zm00035ab363690, Zm00035ab368430, Zm00035ab368440, Zm00035ab395450, Zm00035ab395460, Zm00035ab396860, Zm00035ab398030, Zm00035ab398040, Zm00035ab398050, Zm00035ab401320, Zm00035ab405300, Zm00035ab405310, Zm00035ab408380, Zm00035ab409800, Zm00035ab413950, Zm00035ab413960, Zm00035ab417970, Zm00035ab426090, Zm00035ab427890, Zm00035ab433460, Zm00035ab433470, Zm00035ab433510, Zm00035ab433520, Zm00035ab433560, Zm00035ab433570, Zm00035ab433590, Zm00035ab433600, Zm00035ab433610, Zm00035ab433620, Zm00035ab433630, Zm00035ab439250, Zm00035ab442660, Zm00035ab448310, Zm00035ab451690, Zm00035ab452470, Zm00035ab459310

Genes (150): Zm00035ab001680, Zm00035ab004570, Zm00035ab010510, Zm00035ab010520, Zm00035ab010530, Zm00035ab010710, Zm00035ab013750, Zm00035ab018480, Zm00035ab018510, Zm00035ab018530, Zm00035ab018540, Zm00035ab021330, Zm00035ab022510, Zm00035ab024540, Zm00035ab026040, Zm00035ab026190, Zm00035ab038000, Zm00035ab044510, Zm00035ab044520, Zm00035ab048650, Zm00035ab059690, Zm00035ab059720, Zm00035ab069110, Zm00035ab069610, Zm00035ab078110, Zm00035ab078130, Zm00035ab078140, Zm00035ab078170, Zm00035ab078180, Zm00035ab082800, Zm00035ab085430, Zm00035ab091830, Zm00035ab098250, Zm00035ab105130, Zm00035ab112890, Zm00035ab112920, Zm00035ab112930, Zm00035ab114340, Zm00035ab114350, Zm00035ab121450, Zm00035ab132110, Zm00035ab132450, Zm00035ab133790, Zm00035ab133800, Zm00035ab133810, Zm00035ab134820, Zm00035ab134870, Zm00035ab143140, Zm00035ab144750, Zm00035ab144770, Zm00035ab155870, Zm00035ab162440, Zm00035ab173840, Zm00035ab186230, Zm00035ab201270, Zm00035ab201750, Zm00035ab201760, Zm00035ab211630, Zm00035ab214380, Zm00035ab221190, Zm00035ab229760, Zm00035ab231630, Zm00035ab232630, Zm00035ab233630, Zm00035ab233650, Zm00035ab233660, Zm00035ab233680, Zm00035ab247010, Zm00035ab247020, Zm00035ab247060, Zm00035ab247070, Zm00035ab249410, Zm00035ab260640, Zm00035ab263680, Zm00035ab271010, Zm00035ab274060, Zm00035ab286800, Zm00035ab291620, Zm00035ab292000, Zm00035ab293170, Zm00035ab293220, Zm00035ab303080, Zm00035ab303090, Zm00035ab309520, Zm00035ab309530, Zm00035ab309550, Zm00035ab309560, Zm00035ab316610, Zm00035ab324980, Zm00035ab328500, Zm00035ab328610, Zm00035ab335140, Zm00035ab339110, Zm00035ab342000, Zm00035ab342010, Zm00035ab342020, Zm00035ab342030, Zm00035ab342050, Zm00035ab342070, Zm00035ab343730, Zm00035ab343740, Zm00035ab343750, Zm00035ab343760, Zm00035ab345370, Zm00035ab346180, Zm00035ab346550, Zm00035ab346560, Zm00035ab351270, Zm00035ab353280, Zm00035ab353310, Zm00035ab355080, Zm00035ab358820, Zm00035ab361010, Zm00035ab362280, Zm00035ab363690, Zm00035ab368430, Zm00035ab368440, Zm00035ab395450, Zm00035ab395460, Zm00035ab396860, Zm00035ab398030, Zm00035ab398040, Zm00035ab398050, Zm00035ab401320, Zm00035ab405300, Zm00035ab405310, Zm00035ab408380, Zm00035ab409800, Zm00035ab413950, Zm00035ab413960, Zm00035ab417970, Zm00035ab426090, Zm00035ab427890, Zm00035ab433460, Zm00035ab433470, Zm00035ab433510, Zm00035ab433520, Zm00035ab433560, Zm00035ab433570, Zm00035ab433590, Zm00035ab433600, Zm00035ab433610, Zm00035ab433620, Zm00035ab433630, Zm00035ab439250, Zm00035ab442660, Zm00035ab448310, Zm00035ab451690, Zm00035ab452470, Zm00035ab459310

This is the pathway baicalein degradation (hydrogen peroxide detoxification)

Identifier: PWY-7214
Pathway class: Phenylpropanoid Derivative Degradation; Reactive Oxygen Species Degradation
Linked pathways: baicalin -> baicalein metabolism
Expected taxonomic range: Viridiplantae
Expected taxonomic range: Viridiplantae
References: PMID 12232215, 2152793, 20870416, 8593473, 10858442, 9575222, 10473572, 2643477

Summary (from the reference record of this pathway):
The degradation of baicalein, a main flavone found in the genus Scutellaria, is part of a novel and rapid detoxification process of hydrogen peroxide generated in oxidative bursts. Oxidative bursts are caused by mechanical damage or pathogen attacks and constitute a first response in plant defense [PMID 12232215]. Reactive oxygen species (ROS) are known to inhibit spore germination of fungal pathogens and are generally recognized for lowering pathogen viability. However, if not maintained at a non-lethal level hydrogen peroxide may cause irreparable oxidative damage to its host. Except for the hypersensitive response, which causes the death of host cells and creates a barrier against pathogens [PMID 2152793], plants need to keep a low level of ROS through the enzymatic action of peroxidases and catalases [PMID 20870416]. The first step in the pathway is the deglucuronidation of baicalin to baicalein catalyzed by the baicalin β-D-glucuronidase (baicalinase) (see baicalein metabolism), [PMID 8593473], [PMID 10858442]. This reaction produces baicalein which is an potent antifungal and antiviral agent. In addition baicalein is, besides luteolin, also the only substrate for anionic cell-wall associated peroxidases which catalyze its oxidation to 6,7-dehydrobaicalein. Three baicalein specific peroxidases have been cloned and characterized to date [PMID 9575222] [PMID 10473572]. Peroxidase 1 is special in a sense that, upon stress, it not only acts as an enzyme but also as an structural protein that covalently cross-links with lignincellulose and in doing so reinforces the stability of the cell wall. In the presence of hydrogen peroxide peroxidase 1 becomes insoluble, hence, acts like defense-related structural proteins (extensins and proline-rich proteins) [PMID 2643477]. This reaction is catalyzed by peroxidase itself and efficiently consummates hydrogen peroxide. The other two baicalein specific peroxidases (peroxidase 2 and 3) remain soluble upon stress, hence act not as structural proteins but also efficiently detoxify hydrogen peroxide. The pathway is activated in a short time after exposure to stress. It was proposed that the constitutive presence of the peroxidases and the substrates, i.e. baicalein allow for such a rapid response as the peroxidases are not up-regulated under stress [PMID 10473572].
